A KEGG organism pathway
Organism: Coccomyxa subellipsoidea (Eukaryotes > Plants > Green algae > Trebouxiophyceae)
The steps and any description are KEGG's general ones. This genome's genes are matched to them by orthology.

[Reactions]
L-Methionine => S-Adenosyl-L-methionine. Orthophosphate + Diphosphate + S-Adenosyl-L-methionine <=> ATP + L-Methionine + H2O (R00177, EC 2.5.1.6). Catalysed by S-adenosylmethionine synthetase: COCSUDRAFT_26819.
cis-beta-D-Glucosyl-2-hydroxycinnamate => cis-2-Hydroxycinnamate. cis-beta-D-Glucosyl-2-hydroxycinnamate + H2O <=> cis-2-Hydroxycinnamate + D-Glucose (R04998, EC 3.2.1.21). Catalysed by beta-glucosidase: COCSUDRAFT_38560.
3-Dehydroshikimate => 3,5-Dehydroshikimate. 3-Dehydroshikimate + NADP+ <=> 3,5-Dehydroshikimate + NADPH + H+ (R12885, EC 1.1.1.25). Catalysed by 3-dehydroquinate dehydratase / shikimate dehydrogenase: COCSUDRAFT_14592, COCSUDRAFT_17823.

Name of this pathway: Biosynthesis of various plant secondary metabolites - Coccomyxa subellipsoidea
KEGG pathway csl00999
Class: Metabolism > Biosynthesis of other secondary metabolites
